Acetyl-CoA biosynthesis in Galactobacter caseinivorans

Class: Metabolic intermediate biosynthesis. Proteins placed by automatic annotation (unreviewed entries).

Sub-pathway: acetyl-CoA from acetate
Step 1 of 2: acetate kinase (EC 2.7.2.1). Genes: ackA (DWQ67_12410, A0A496PGI8)
  acetate + ATP = acetyl phosphate + ADP [RHEA:11352]
Step 2 of 2: phosphate acetyltransferase (EC 2.3.1.8). Genes: DWQ67_12405 (A0A496PGI1)
  acetyl-CoA + phosphate = acetyl phosphate + CoA [RHEA:19521]
